Organism: Brassica rapa
Source: MapMan bin assignment (PLAZA 5.0)

Genes assigned to this bin (1):
- BraA05t21727Z

MapMan bin: Chromatin organisation > DNA methylation > RNA-directed DNA methylation (RdDM) pathway > ribonuclease (RTL2)
Identifier: 12.5.1.12
Parent bin: Chromatin organisation > DNA methylation > RNA-directed DNA methylation (RdDM) pathway
